Organism: Glycine soja
Source: PlantRegMap
Method: promoter motif matches that lie in conserved elements or pass the FunTFBS conservation filter

Targets with a functional binding site (FunTFBS) (93):
glysoja_000720, glysoja_001241, glysoja_001916, glysoja_002452, glysoja_002460, glysoja_004212, glysoja_004297, glysoja_004534, glysoja_004725, glysoja_005623, glysoja_005988, glysoja_006307, glysoja_006680, glysoja_008169, glysoja_008417, glysoja_008600, glysoja_008878, glysoja_008943, glysoja_008944, glysoja_009354, glysoja_010670, glysoja_011053, glysoja_011925, glysoja_014442, glysoja_016113,
glysoja_016139, glysoja_016175, glysoja_016179, glysoja_016337, glysoja_016453, glysoja_016510, glysoja_016518, glysoja_016873, glysoja_017887, glysoja_017938, glysoja_018954, glysoja_019878, glysoja_022633, glysoja_024670, glysoja_025239, glysoja_025506, glysoja_026257, glysoja_026494, glysoja_026517, glysoja_026875, glysoja_026991, glysoja_027658, glysoja_027690, glysoja_028466, glysoja_028722,
glysoja_028912, glysoja_029732, glysoja_030337, glysoja_030818, glysoja_030920, glysoja_031225, glysoja_033218, glysoja_033392, glysoja_033860, glysoja_033911, glysoja_034714, glysoja_035077, glysoja_035242, glysoja_035744, glysoja_035957, glysoja_036574, glysoja_036616, glysoja_036664, glysoja_037103, glysoja_037558, glysoja_038143, glysoja_038182, glysoja_038351, glysoja_039792, glysoja_039852,
glysoja_040319, glysoja_040594, glysoja_041086, glysoja_041134, glysoja_041581, glysoja_041917, glysoja_042523, glysoja_042995, glysoja_043125, glysoja_043443, glysoja_043938, glysoja_044531, glysoja_045497, glysoja_046878, glysoja_048230, glysoja_048404, glysoja_048562, glysoja_049278

Targets with a motif in a conserved element (293):
glysoja_006712, glysoja_044047, glysoja_020516, glysoja_013887, glysoja_042006, glysoja_030962, glysoja_028117, glysoja_042943, glysoja_017050, glysoja_004371, glysoja_043076, glysoja_009659, glysoja_041168, glysoja_002519, glysoja_008956, glysoja_019228, glysoja_004538, glysoja_004387, glysoja_045473, glysoja_035574, glysoja_020441, glysoja_011863, glysoja_023903, glysoja_021331, glysoja_035130,
glysoja_005970, glysoja_026814, glysoja_031756, glysoja_009343, glysoja_047900, glysoja_009559, glysoja_020046, glysoja_024480, glysoja_032675, glysoja_045868, glysoja_039292, glysoja_023004, glysoja_022554, glysoja_048320, glysoja_025030, glysoja_026449, glysoja_006880, glysoja_007391, glysoja_049731, glysoja_048047, glysoja_042593, glysoja_033505, glysoja_022286, glysoja_031240, glysoja_019536,
glysoja_008679, glysoja_041603, glysoja_010632, glysoja_036143, glysoja_018390, glysoja_045828, glysoja_021763, glysoja_026129, glysoja_011237, glysoja_017267, glysoja_016362, glysoja_010069, glysoja_029873, glysoja_026194, glysoja_039607, glysoja_028548, glysoja_047039, glysoja_035135, glysoja_027277, glysoja_024984, glysoja_050065, glysoja_038014, glysoja_019181, glysoja_010990, glysoja_014702,
glysoja_026151, glysoja_007537, glysoja_002015, glysoja_024663, glysoja_031231, glysoja_016779, glysoja_009848, glysoja_014328, glysoja_016589, glysoja_040108, glysoja_044707, glysoja_026307, glysoja_028457, glysoja_037503, glysoja_047443, glysoja_002848, glysoja_015172, glysoja_014756, glysoja_030331, glysoja_027282, glysoja_022672, glysoja_002258, glysoja_015970, glysoja_001186, glysoja_013500,
glysoja_027692, glysoja_004708, glysoja_044395, glysoja_040381, glysoja_042989, glysoja_047893, glysoja_041952, glysoja_023053, glysoja_017567, glysoja_041781, glysoja_038912, glysoja_035954, glysoja_017555, glysoja_025952, glysoja_009660, glysoja_021896, glysoja_005165, glysoja_039305, glysoja_010292, glysoja_002223, glysoja_008282, glysoja_040152, glysoja_034031, glysoja_018833, glysoja_000512,
glysoja_013405, glysoja_046738, glysoja_015373, glysoja_025567, glysoja_040279, glysoja_041957, glysoja_029654, glysoja_009560, glysoja_025296, glysoja_038848, glysoja_032723, glysoja_020400, glysoja_004888, glysoja_012552, glysoja_008630, glysoja_033965, glysoja_016058, glysoja_028384, glysoja_033499, glysoja_031549, glysoja_034216, glysoja_044218, glysoja_003119, glysoja_008866, glysoja_022833,
glysoja_017652, glysoja_033379, glysoja_005258, glysoja_010283, glysoja_032385, glysoja_016808, glysoja_049235, glysoja_029668, glysoja_044064, glysoja_011149, glysoja_008835, glysoja_005827, glysoja_044277, glysoja_031383, glysoja_031144, glysoja_007529, glysoja_042126, glysoja_008623, glysoja_026127, glysoja_030051, glysoja_012847, glysoja_041624, glysoja_022614, glysoja_018380, glysoja_024530,
glysoja_003595, glysoja_030993, glysoja_033959, glysoja_011826, glysoja_003311, glysoja_034630, glysoja_013029, glysoja_010291, glysoja_040380, glysoja_040410, glysoja_021014, glysoja_040047, glysoja_020523, glysoja_027143, glysoja_042473, glysoja_023607, glysoja_039083, glysoja_033320, glysoja_030199, glysoja_037215, glysoja_005168, glysoja_034159, glysoja_044065, glysoja_025987, glysoja_038706,
glysoja_038687, glysoja_026534, glysoja_001829, glysoja_040228, glysoja_008136, glysoja_025998, glysoja_014139, glysoja_023119, glysoja_013329, glysoja_001955, glysoja_005603, glysoja_029707, glysoja_001715, glysoja_013337, glysoja_045886, glysoja_019098, glysoja_003113, glysoja_024367, glysoja_028521, glysoja_010535, glysoja_046391, glysoja_004896, glysoja_026047, glysoja_028883, glysoja_048742,
glysoja_006898, glysoja_038084, glysoja_049573, glysoja_039750, glysoja_032040, glysoja_049078, glysoja_006912, glysoja_014081, glysoja_002747, glysoja_018710, glysoja_030268, glysoja_026863, glysoja_048322, glysoja_038172, glysoja_039723, glysoja_015020, glysoja_049569, glysoja_000665, glysoja_029207, glysoja_046709, glysoja_009852, glysoja_049424, glysoja_040998, glysoja_032880, glysoja_039794,
glysoja_044962, glysoja_003522, glysoja_010633, glysoja_000852, glysoja_032221, glysoja_016334, glysoja_017786, glysoja_041854, glysoja_002166, glysoja_047660, glysoja_004504, glysoja_000663, glysoja_000628, glysoja_007258, glysoja_002222, glysoja_023744, glysoja_036756, glysoja_044144, glysoja_026125, glysoja_025297, glysoja_028886, glysoja_014511, glysoja_039679, glysoja_048405, glysoja_046333,
glysoja_010969, glysoja_016847, glysoja_008003, glysoja_040286, glysoja_040065, glysoja_044384, glysoja_038911, glysoja_031570, glysoja_036160, glysoja_028446, glysoja_009010, glysoja_042755, glysoja_000769, glysoja_028651, glysoja_046125, glysoja_016137, glysoja_002897, glysoja_044442

Regulon: glysoja_012519 targets
